superpathway of purine nucleotides de novo biosynthesis I

Organism: Arabidopsis thaliana Ler
Source: LerCyc enzyme list, placed on PMN pathways by enzyme name (computationally predicted pathway/genome database)

Steps:
[5-aminoimidazole ribonucleotide biosynthesis I]
1. 5-phospho-α-D-ribose 1-diphosphate + L-glutamine + H2O => 5-phospho-β-D-ribosylamine + diphosphate + L-glutamate (EC 2.4.2.14; PRPPAMIDOTRANS-RXN)
   enzyme: amidophosphoribosyltransferase, encoded by GENE-AXX17_AT4G39730, GENE-AXX17_AT2G11630, GENE-AXX17_AT4G44210
2. 5-phospho-β-D-ribosylamine + ATP + glycine => H+ + ADP + phosphate + N1-(5-phospho-β-D-ribosyl)glycinamide (EC 6.3.4.13; GLYRIBONUCSYN-RXN)
   no enzyme is linked to this step in the database
3. an N10-formyltetrahydrofolate + N1-(5-phospho-β-D-ribosyl)glycinamide => a tetrahydrofolate + N2-formyl-N1-(5-phospho-β-D-ribosyl)glycinamide + H+ (EC 2.1.2.2; GART-RXN)
   enzyme: phosphoribosylglycinamide formyltransferase, encoded by GENE-AXX17_AT1G31840
4. ATP + N2-formyl-N1-(5-phospho-β-D-ribosyl)glycinamide + L-glutamine + H2O => H+ + L-glutamate + ADP + phosphate + 2-(formamido)-N1-(5-phospho-β-D-ribosyl)acetamidine (EC 6.3.5.3; FGAMSYN-RXN)
   enzyme: phosphoribosylformylglycinamide synthetase, encoded by GENE-AXX17_AT1G68640
5. ATP + 2-(formamido)-N1-(5-phospho-β-D-ribosyl)acetamidine => H+ + ADP + phosphate + 5-amino-1-(5-phospho-β-D-ribosyl)imidazole (EC 6.3.3.1; AIRS-RXN)
   enzyme: phosphoribosylformylglycinamide cyclo-ligase, encoded by GENE-AXX17_AT3G49560
[inosine-5'-phosphate biosynthesis II]
6. 5-amino-1-(5-phospho-β-D-ribosyl)imidazole + CO2 <=> 2 H+ + 5-amino-1-(5-phospho-D-ribosyl)imidazole-4-carboxylate (EC 4.1.1.21; AIRCARBOXY-RXN)
   enzyme: phosphoribosylaminoimidazole carboxylase, encoded by GENE-AXX17_AT2G04280, GENE-AXX17_AT2G34510
7. ATP + 5-amino-1-(5-phospho-D-ribosyl)imidazole-4-carboxylate + L-aspartate => H+ + ADP + phosphate + 5'-phosphoribosyl-4-(N-succinocarboxamide)-5-aminoimidazole (EC 6.3.2.6; SAICARSYN-RXN)
   enzyme: phosphoribosylaminoimidazole-succinocarboxamide synthase, encoded by GENE-AXX17_AT3G22560
8. 5'-phosphoribosyl-4-(N-succinocarboxamide)-5-aminoimidazole => fumarate + 5-amino-1-(5-phospho-D-ribosyl)imidazole-4-carboxamide (EC 4.3.2.2; AICARSYN-RXN)
   enzyme: 5'-phosphoribosyl-4-(N-succinocarboxamide)-5-aminoimidazole lyase, encoded by GENE-AXX17_AT1G37010, GENE-AXX17_AT4G21680
9. an N10-formyltetrahydrofolate + 5-amino-1-(5-phospho-D-ribosyl)imidazole-4-carboxamide => a tetrahydrofolate + 5-formamido-1-(5-phospho-D-ribosyl)-imidazole-4-carboxamide (EC 2.1.2.3; AICARTRANSFORM-RXN)
   enzyme: AICAR transformylase, encoded by GENE-AXX17_AT2G31620
10. 5-formamido-1-(5-phospho-D-ribosyl)-imidazole-4-carboxamide => IMP + H2O (EC 3.5.4.10; IMPCYCLOHYDROLASE-RXN)
   enzyme: IMP cyclohydrolase, encoded by GENE-AXX17_AT2G31620
[guanosine ribonucleotides de novo biosynthesis]
11. IMP + H2O + NAD+ <=> XMP + NADH + H+ (EC 1.1.1.205; IMP-DEHYDROG-RXN)
   enzyme: inosine 5'-monophosphate dehydrogenase, encoded by GENE-AXX17_AT1G74260, GENE-AXX17_AT1G17130
12. XMP + H2O + L-glutamine + ATP => 2 H+ + L-glutamate + GMP + diphosphate + AMP (EC 6.3.5.2; GMP-SYN-GLUT-RXN)
   enzyme: xanthosine-5'-phosphate:L-glutamine amido-ligase (AMP-forming), encoded by GENE-AXX17_AT1G57100
13. ATP + GMP <=> ADP + GDP (EC 2.7.4.8; GUANYL-KIN-RXN)
   enzyme: guanylate kinase, encoded by GENE-AXX17_AT2G39170, GENE-AXX17_AT3G52120, GENE-AXX17_AT3G05920
14. ATP + GDP => ADP + GTP (EC 2.7.4.6; GDPKIN-RXN)
   no enzyme is linked to this step in the database
[guanosine deoxyribonucleotides de novo biosynthesis I]
15. GDP + a reduced thioredoxin => dGDP + an oxidized thioredoxin + H2O (EC 1.17.4.1; GDPREDUCT-RXN)
   enzyme: ribonucleoside-diphosphate reductase, encoded by GENE-AXX17_AT3G25090, GENE-AXX17_AT2G17330, GENE-AXX17_AT5G38690, GENE-AXX17_AT3G29500
16. ATP + dGDP => ADP + dGTP (EC 2.7.4.6; DGDPKIN-RXN)
   no enzyme is linked to this step in the database
[adenosine ribonucleotides de novo biosynthesis]
17. L-aspartate + IMP + GTP => adenylosuccinate + phosphate + GDP + 2 H+ (EC 6.3.4.4; ADENYLOSUCCINATE-SYNTHASE-RXN)
   enzyme: adenylosuccinate synthetase, encoded by GENE-AXX17_AT3G52200, GENE-AXX17_AT3G52190
18. adenylosuccinate => AMP + fumarate (EC 4.3.2.2; AMPSYN-RXN)
   enzyme: adenylosuccinate lyase, encoded by GENE-AXX17_AT1G37010, GENE-AXX17_AT4G21680
19. ATP + AMP <=> 2 ADP (EC 2.7.4.3; ADENYL-KIN-RXN)
   enzyme: adenylate kinase, encoded by GENE-AXX17_AT5G62960, GENE-AXX17_AT2G36180, GENE-AXX17_AT3G00960, GENE-AXX17_AT5G49250, GENE-AXX17_AT2G34050, GENE-AXX17_AT5G59790, GENE-AXX17_AT5G31340, GENE-AXX17_AT5G46350
[adenosine deoxyribonucleotides de novo biosynthesis I]
20. ADP + a reduced thioredoxin => dADP + an oxidized thioredoxin + H2O (EC 1.17.4.1; ADPREDUCT-RXN)
21. ATP + dADP => ADP + dATP (EC 2.7.4.6; DADPKIN-RXN)
   no enzyme is linked to this step in the database

Genes (32): GENE-AXX17_AT4G39730, GENE-AXX17_AT2G11630, GENE-AXX17_AT4G44210, GENE-AXX17_AT1G31840, GENE-AXX17_AT1G68640, GENE-AXX17_AT3G49560, GENE-AXX17_AT2G04280, GENE-AXX17_AT2G34510, GENE-AXX17_AT3G22560, GENE-AXX17_AT1G37010, GENE-AXX17_AT4G21680, GENE-AXX17_AT2G31620, GENE-AXX17_AT1G74260, GENE-AXX17_AT1G17130, GENE-AXX17_AT1G57100, GENE-AXX17_AT2G39170, GENE-AXX17_AT3G52120, GENE-AXX17_AT3G05920, GENE-AXX17_AT3G25090, GENE-AXX17_AT2G17330, GENE-AXX17_AT5G38690, GENE-AXX17_AT3G29500, GENE-AXX17_AT3G52200, GENE-AXX17_AT3G52190, GENE-AXX17_AT5G62960, GENE-AXX17_AT2G36180, GENE-AXX17_AT3G00960, GENE-AXX17_AT5G49250, GENE-AXX17_AT2G34050, GENE-AXX17_AT5G59790, GENE-AXX17_AT5G31340, GENE-AXX17_AT5G46350

Identifier: PWY-841
Synonyms: purine biosynthesis 2
Pathway class: Purine Nucleotide De Novo Biosynthesis
Sub-pathways: guanosine deoxyribonucleotides de novo biosynthesis I; guanosine ribonucleotides de novo biosynthesis; adenosine ribonucleotides de novo biosynthesis; inosine-5'-phosphate biosynthesis II; 5-aminoimidazole ribonucleotide biosynthesis I
Linked pathways: glycine -> glycine biosynthesis I
Evidence in the reference record: computational

Summary (from the reference record of this pathway):
Purine nucleotides participate in many aspects of cellular metabolism including the structure of DNA and RNA, serving as enzyme cofactors, functioning in cellular signaling, acting as phosphate group donors, and generating cellular energy. Maintenance of the proper balance of intracellular pools of these nucleotides is critical to normal function. This occurs through a combination of de novo biosynthesis and salvage pathways for pre-existing purine bases, nucleosides and nucleotides. The de novo biosynthetic pathway for purine nucleotides is highly conserved among organisms, but its regulation and the organization of the genes encoding the enzymes vary. This fourteen step pathway contains ten steps that branch at IMP to form AMP and GMP, each in two steps. Regulation of the pathway has been well studied in microbes such as Escherichia coli, Bacillus subtilis and Saccharomyces cerevisiae, but little is known about its regulation in higher eukaryotes (metazoa and plants [PMID 8938402]). The pathway appears to vary in archaea [PMID 9150241]. Some organisms, such as the mycoplasmas, do not biosynthesize purine and pyrimidine bases de novo and must rely on salvage pathways [PMID 11737647]. In Saccharomyces cerevisiae regulation of the pathway occurs at both the enzyme level as shown in this pathway, and at the genetic level. For example, at the genetic level positive-acting regulatory proteins Bas1 and Pho2 and biosynthetic intermediates 5'-phosphoribosyl-4-(N-succinocarboxamide)-5-aminoimidazole and/or 5-amino-1-(5-phospho-D-ribosyl)imidazole-4-carboxamide are required to derepress ADE gene expression. Reviewed in [PMID 17052198] and [PMID 1574589].
